Pathway: Tryptophan metabolism - Drosophila pseudoobscura
KEGG pathway dpo00380
Organism: Drosophila pseudoobscura (Eukaryotes > Animals > Insects > Diptera)
Derived from the reference map by orthology, which does not show that the pathway is active here.
Class: Metabolism > Amino acid metabolism

## Melatonin biosynthesis, animals, tryptophan => serotonin => melatonin (module M00037, partly present)
1) L-Tryptophan => 5-Hydroxy-L-tryptophan. Tetrahydrobiopterin + L-Tryptophan + Oxygen <=> 5-Hydroxy-L-tryptophan + Dihydrobiopterin + H2O (R01814, EC 1.14.16.4). Catalysed by tryptophan 5-monooxygenase: Trhn (4812462).
2) 5-Hydroxy-L-tryptophan => Serotonin. 5-Hydroxy-L-tryptophan <=> Serotonin + CO2 (R02701, EC 4.1.1.28). Catalysed by aromatic-L-amino-acid/L-tryptophan decarboxylase: Ddc (4811696).
3) Serotonin => N-Acetylserotonin. Acetyl-CoA + Serotonin <=> CoA + N-Acetylserotonin (R02911, EC 2.3.1.87). Catalysed by arylalkylamine N-acetyltransferase: speck (4804331).
4) N-Acetylserotonin => Melatonin. Reaction R03130. No gene is listed for this step.

## Further reactions
- L-Tryptophan => L-Formylkynurenine. L-Tryptophan + Oxygen <=> L-Formylkynurenine (R00678, EC 1.13.11.11). Catalysed by tryptophan 2,3-dioxygenase: v (4814467).
- L-Formylkynurenine => L-Kynurenine. L-Formylkynurenine + H2O <=> Formate + L-Kynurenine (R01959, EC 3.5.1.9). Catalysed by arylformamidase: KFase (4817818).
- L-Kynurenine => 3-Hydroxy-L-kynurenine. L-Kynurenine + Oxygen + NADPH + H+ <=> 3-Hydroxy-L-kynurenine + NADP+ + H2O (R01960, EC 1.14.13.9). Catalysed by kynurenine 3-monooxygenase: cn (6898164).
- L-Tryptophan => Tryptamine. L-Tryptophan <=> Tryptamine + CO2 (R00685, EC 4.1.1.105, 4.1.1.28). Catalysed by aromatic-L-amino-acid/L-tryptophan decarboxylase: Ddc.
- 3-Hydroxyanthranilate => Cinnavalininate. 2 3-Hydroxyanthranilate + 4 Oxygen <=> Cinnavalininate + 2 Superoxide + 2 Hydrogen peroxide + 2 H+ (R02670, EC 1.11.1.6). Catalysed by catalase: Cat (4813007), CatB (4816148).
- Indole-3-acetaldehyde => Indole-3-acetate. Indole-3-acetaldehyde + NAD+ + H2O <=> Indole-3-acetate + NADH + H+ (R02678, EC 1.2.1.3). Catalysed by aldehyde dehydrogenase (NAD+): 4801126, 4818031, Aldh-III (6898694), 6903367; aldehyde dehydrogenase family 7 member A1: Aldh7A1 (4811866).
- Formylanthranilate => Anthranilate. Formylanthranilate + H2O <=> Formate + Anthranilate (R00988, EC 3.5.1.9). Catalysed by arylformamidase: KFase.
- L-Kynurenine => 4-(2-Aminophenyl)-2,4-dioxobutanoate. L-Kynurenine + 2-Oxoglutarate <=> 4-(2-Aminophenyl)-2,4-dioxobutanoate + L-Glutamate (R01956, EC 2.6.1.7). Catalysed by kynurenine---oxoglutarate transaminase / cysteine-S-conjugate beta-lyase / glutamine---phenylpyruvate transaminase: Kyat (4802800).
- 3-Hydroxy-L-kynurenine => 4-(2-Amino-3-hydroxyphenyl)-2,4-dioxobutanoate. 3-Hydroxy-L-kynurenine + 2-Oxoglutarate <=> 4-(2-Amino-3-hydroxyphenyl)-2,4-dioxobutanoate + L-Glutamate (R04171, EC 2.6.1.7). Catalysed by kynurenine---oxoglutarate transaminase / cysteine-S-conjugate beta-lyase / glutamine---phenylpyruvate transaminase: Kyat.
- 3-Hydroxykynurenamine => 4,8-Dihydroxyquinoline. 3-Hydroxykynurenamine + Oxygen <=> 4,8-Dihydroxyquinoline + Ammonia + Hydrogen peroxide (R04907, EC 1.4.3.4). Catalysed by monoamine oxidase: shps (4801719).
- 2-Oxoadipate => Glutaryl-CoA. 2-Oxoadipate + CoA + NAD+ <=> Glutaryl-CoA + CO2 + NADH + H+ (R01933, EC 1.2.1.-). Catalysed by dihydrolipoyl dehydrogenase: 4813108; 2-oxoglutarate dehydrogenase E2 component (dihydrolipoamide succinyltransferase): 6897970; 2-oxoadipate dehydrogenase E1 component: 4800345.
- Glutaryl-CoA => Crotonoyl-CoA. Glutaryl-CoA + Electron-transferring flavoprotein <=> Crotonoyl-CoA + Reduced electron-transferring flavoprotein + CO2 (R02488, EC 1.3.8.6). Catalysed by glutaryl-CoA dehydrogenase: 4817856.
- Crotonoyl-CoA => (S)-3-Hydroxybutanoyl-CoA. (S)-3-Hydroxybutanoyl-CoA <=> Crotonoyl-CoA + H2O (R03026, EC 4.2.1.17). Catalysed by enoyl-CoA hydratase: Echs1 (4805150); enoyl-CoA hydratase / long-chain 3-hydroxyacyl-CoA dehydrogenase: Mtpalpha (4816964).
- Acetoacetyl-CoA => Acetyl-CoA. 2 Acetyl-CoA <=> CoA + Acetoacetyl-CoA (R00238, EC 2.3.1.9). Catalysed by acetyl-CoA C-acetyltransferase: Acat2 (4812263), Acat1 (4814560).
- 5-Hydroxy-N-formylkynurenine => 5-Hydroxykynurenine. 5-Hydroxy-N-formylkynurenine + H2O <=> 5-Hydroxykynurenine + Formate (R04911, EC 3.5.1.9). Catalysed by arylformamidase: KFase.
- 5-Hydroxykynurenine => 5-Hydroxykynurenamine. 5-Hydroxykynurenamine + CO2 <=> 5-Hydroxykynurenine (R04909, EC 4.1.1.28). Catalysed by aromatic-L-amino-acid/L-tryptophan decarboxylase: Ddc.
- 5-Hydroxykynurenamine => 4,6-Dihydroxyquinoline. 5-Hydroxykynurenamine + H2O + Oxygen <=> 4,6-Dihydroxyquinoline + Ammonia + Hydrogen peroxide + H2O (R04908, EC 1.4.3.4). Catalysed by monoamine oxidase: shps.
- Serotonin => 5-Hydroxyindoleacetaldehyde. Serotonin + H2O + Oxygen <=> 5-Hydroxyindoleacetaldehyde + Ammonia + Hydrogen peroxide (R02908, EC 1.4.3.4). Catalysed by monoamine oxidase: shps.
- 5-Hydroxyindoleacetaldehyde => 5-Hydroxyindoleacetate. 5-Hydroxyindoleacetaldehyde + NAD+ + H2O <=> 5-Hydroxyindoleacetate + H+ + NADH (R04903, EC 1.2.1.3). Catalysed by aldehyde dehydrogenase (NAD+): 4801126, 4818031, Aldh-III, 6903367; aldehyde dehydrogenase family 7 member A1: Aldh7A1.
- Tryptamine => Indole-3-acetaldehyde. Tryptamine + H2O + Oxygen <=> Indole-3-acetaldehyde + Ammonia + Hydrogen peroxide (R02173, EC 1.4.3.4). Catalysed by monoamine oxidase: shps.

## Compounds on the reference map, across all species
Acetyl-CoA; L-Tryptophan; Anthranilate; 2-Oxoadipate; L-Kynurenine; Indolepyruvate; Acetoacetyl-CoA; Tryptamine; Indole; Glutaryl-CoA; 3-Hydroxyanthranilate; Indole-3-acetaldehyde; 5-Hydroxy-L-tryptophan; Serotonin; Crotonoyl-CoA; Indole-3-acetate; Indole-3-ethanol; N-Acetylserotonin; 7,8-Dihydroxykynurenate; (S)-3-Hydroxybutanoyl-CoA; 7,8-Dihydro-7,8-dihydroxykynurenate; 4-(2-Aminophenyl)-2,4-dioxobutanoate; Melatonin; 4-Hydroxy-2-quinolinecarboxylic acid; 2-Aminophenol; 2-Aminophenoxazin-3-one; N-Acetylisatin; 2-Aminomuconate; N-Acetylindoxyl; Xanthurenic acid; (Indol-3-yl)acetamide; L-Formylkynurenine; 2,3-Dihydroxyindole; Indole-3-acetaldehyde oxime; 3-Indoleacetonitrile; 3-Hydroxy-L-kynurenine; (Indol-3-yl)glycolaldehyde; gamma-Oxalocrotonate; 2-Formylaminobenzaldehyde; Quinolinate; 2-Aminomuconate semialdehyde; 2-Amino-3-carboxymuconate semialdehyde; 5-Hydroxyindoleacetaldehyde; 5-Hydroxyindoleacetate; 3-Hydroxykynurenamine; 4,8-Dihydroxyquinoline; 5-Hydroxykynurenamine; 4,6-Dihydroxyquinoline; Cinnavalininate; 5-(3'-Carboxy-3'-oxopropenyl)-4,6-dihydroxypicolinate; Formyl-N-acetyl-5-methoxykynurenamine; 6-Hydroxymelatonin; 3-Methylindolepyruvate; 4-(2-Amino-3-hydroxyphenyl)-2,4-dioxobutanoate; 5-Hydroxyindolepyruvate; Formyl-5-hydroxykynurenamine; 5-Hydroxy-N-formylkynurenine; 5-Hydroxykynurenine; 4-(2-Amino-5-hydroxyphenyl)-2,4-dioxobutanoate; Formylanthranilate; 5-(2'-Formylethyl)-4,6-dihydroxypicolinate; 5-(2'-Carboxyethyl)-4,6-dihydroxypicolinate; 5-(3'-Carboxy-3'-oxopropyl)-4,6-dihydroxypicolinate; Indoxyl; 5-Methoxytryptamine; 5-Methoxyindoleacetate; 6-Hydroxykynurenate; 8-Methoxykynurenate; 3-Methoxyanthranilate; 5-Hydroxyindoleacetylglycine; 3-Methyldioxyindole; 2-Formaminobenzoylacetate; Glucobrassicin; N-Methylserotonin; N-Methyltryptamine; Skatole; Picolinic acid; Indolylmethylthiohydroximate; Indolylmethyl-desulfoglucosinolate; S-(Indolylmethylthiohydroximoyl)-L-cysteine; N-Hydroxyl-tryptamine; (R)-(Indol-3-yl)lactate; 2-Oxoindole-3-acetate; Didemethylasterriquinone D

## Related pathways
- Glycolysis / Gluconeogenesis; Phenylalanine, tyrosine and tryptophan biosynthesis; Nicotinate and nicotinamide metabolism
